Lipoprotein biosynthesis (diacylglyceryl transfer) in Dehalogenimonas alkenigignens

Class: Protein modification. Proteins placed by automatic annotation (unreviewed entries).

Member: phosphatidylglycerol--prolipoprotein diacylglyceryl transferase (EC 2.5.1.145). Genes: lgt (DEALK_07490, A0A0W0GH59), lgt (DEALK_02090, A0A0W0GL55)
  L-cysteinyl-[prolipoprotein] + a 1,2-diacyl-sn-glycero-3-phospho-(1'-sn-glycerol) = an S-1,2-diacyl-sn-glyceryl-L-cysteinyl-[prolipoprotein] + sn-glycerol 1-phosphate + H(+) [RHEA:56712]
